Gut microbiome atlas model msp_1095: Nitrogen metabolism
Organism: unclassified Candidatus Gastranaerophilales (metagenomic species pangenome msp_1095)
4 reactions.
The model file names no subsystems; reactions are grouped by the subsystem or pathway that their identifiers have in BiGG, VMH, KEGG or MetaCyc, so a group may be only a fragment of its pathway.

1. Carbonic acid hydro-lyase, EC 4.2.1.1
   H+ + H2CO3 <=> H2O + CO2  (cytosol)

2. Ammonia:(acceptor) oxidoreductase, EC 1.7.1.10, 1.7.99.1
   NADH + 2 H+ + Hydroxylamine => H2O + NAD + NH3  (cytosol)

3. Nitrile aminohydrolase, EC 3.5.5.1, 3.5.5.2, 3.5.5.5, 3.5.5.7
   2 H2O + R-CN <=> NH3 + Carboxylic acid  (cytosol)

4. ATP:carbamate phosphotransferase, EC 2.7.2.2
   ADP + Carbamoylphosphate => ATP + H+ + Carbamate  (cytosol)